Pathway: Biosynthesis of vancomycin group antibiotics - Sorangium sp. So ce836
KEGG pathway sorg01055
Organism: Sorangium sp. So ce836 (Prokaryotes > Bacteria > Myxococcota > Sorangium)
Derived from the reference map by orthology, which does not show that the pathway is active here.
Only part of this genome's gene assignments is listed here.
Class: Metabolism > Metabolism of terpenoids and polyketides

Reactions:
dTDP-glucose => dTDP-4-oxo-6-deoxy-D-glucose. dTDP-glucose <=> dTDP-4-oxo-6-deoxy-D-glucose + H2O (R06513, EC 4.2.1.46). Catalysed by dTDP-glucose 4,6-dehydratase: rfbB (NQZ70_05967).
